Pathway: Pyruvate metabolism - Babylonia areolata (ivory shell)
KEGG pathway barl00620
Organism: Babylonia areolata (ivory shell) (Eukaryotes > Animals > other Protostomes > Mollusks)
Derived from the reference map by orthology, which does not show that the pathway is active here.
Only part of this genome's gene assignments is listed here.
Class: Metabolism > Carbohydrate metabolism

[Reactions]
  Pyruvate + Thiamin diphosphate => 2-(alpha-Hydroxyethyl)thiamine diphosphate. Pyruvate + Thiamin diphosphate <=> 2-(alpha-Hydroxyethyl)thiamine diphosphate + CO2 (R00014, EC 1.2.4.1). Catalysed by pyruvate dehydrogenase E1 component subunit alpha: 143283144, 143298069; pyruvate dehydrogenase E1 component subunit beta: 143284733.
  2-(alpha-Hydroxyethyl)thiamine diphosphate + Enzyme N6-(lipoyl)lysine <=> [Dihydrolipoyllysine-residue acetyltransferase] S-acetyldihydrolipoyllysine + Thiamin diphosphate (R03270, EC 1.2.4.1). Catalysed by pyruvate dehydrogenase E1 component subunit alpha: 143283144, 143298069; pyruvate dehydrogenase E1 component subunit beta: 143284733.
  Enzyme N6-(dihydrolipoyl)lysine <=> Enzyme N6-(lipoyl)lysine. Enzyme N6-(dihydrolipoyl)lysine + NAD+ <=> Enzyme N6-(lipoyl)lysine + NADH + H+ (R07618, EC 1.8.1.4). Catalysed by dihydrolipoyl dehydrogenase: 143299680.
  Oxaloacetate <=> (S)-Malate. (S)-Malate + NAD+ <=> Oxaloacetate + NADH + H+ (R00342, EC 1.1.1.37). Catalysed by malate dehydrogenase: 143281425; malate dehydrogenase: 143288289.
  Pyruvate => Oxaloacetate. ATP + Pyruvate + HCO3- <=> ADP + Orthophosphate + Oxaloacetate (R00344, EC 6.4.1.1). Catalysed by pyruvate carboxylase: 143281274.
  (S)-Malate <=> Fumarate. (S)-Malate <=> Fumarate + H2O (R01082, EC 4.2.1.2). Catalysed by fumarate hydratase, class I: 143287702; fumarate hydratase, class II: 143281044.
  Ethanol <=> Acetaldehyde. Ethanol + NADP+ <=> Acetaldehyde + NADPH + H+ (R00746, EC 1.1.1.2). Catalysed by alcohol dehydrogenase (NADP+): 143293921.
  Acetaldehyde <=> Acetate. Acetaldehyde + NAD+ + H2O <=> Acetate + NADH + H+ (R00710, EC 1.2.1.3). Catalysed by aldehyde dehydrogenase family 9 member A1: 143275282; aldehyde dehydrogenase family 7 member A1: 143281954.
  Ethanol <=> Acetaldehyde. Ethanol + NAD+ <=> Acetaldehyde + NADH + H+ (R00754, EC 1.1.1.1). Catalysed by S-(hydroxymethyl)glutathione dehydrogenase / alcohol dehydrogenase: 143281648.
  (R)-S-Lactoylglutathione <=> Methylglyoxal. (R)-S-Lactoylglutathione <=> Glutathione + Methylglyoxal (R02530, EC 4.4.1.5). Catalysed by lactoylglutathione lyase: 143296066.
